Reactions with no subsystem in Bacteroides xylanisolvens ERR1022297
Subsystem of AGORA2 Bacteroides xylanisolvens ERR1022297, a genome-scale metabolic model of Bacteroides xylanisolvens ERR1022297, version 2.01. It holds 11 reactions and 3 genes.

1. ATP synthase (four protons for one ATP), periplasmatic
   ADP [cytosol] + 4 proton [periplasm] + hydrogenphosphate [cytosol] → ATP [cytosol] + Water [cytosol] + 3 proton [cytosol]

2. cytochrome oxidase bd (ubiquinol-8: 2 protons), periplasmatic
   2 proton [cytosol] + 0.5 O2 [cytosol] + Ubiquinol-8 [cytosol] → Water [cytosol] + 2 proton [periplasm] + Ubiquinone-8 [cytosol]

3. hydrogen:ferredoxin oxidoreductase, EC 1.12.7.2
   Reduced ferredoxin → Oxidized ferredoxin + Hydrogen  (cytosol)

4. hydrogenase (ubiquinone-8: 2 protons), periplasmatic
   Hydrogen [cytosol] + 2 proton [cytosol] + Ubiquinone-8 [cytosol] → 2 proton [periplasm] + Ubiquinol-8 [cytosol]

5. NADH dehydrogenase (ubiquinone-8 ), EC 1.6.5.3
   proton + Nicotinamide adenine dinucleotide - reduced + Ubiquinone-8 → Nicotinamide adenine dinucleotide + Ubiquinol-8  (cytosol)
   Genes: ERR1022297.contigs.RAST.CDS.4155 or ERR1022297.contigs.RAST.CDS.5221

6. NADH dehydrogenase (ubiquinone-8 & 3.5 protons), periplasmatic
   4.5 proton [cytosol] + Nicotinamide adenine dinucleotide - reduced [cytosol] + Ubiquinone-8 [cytosol] → 3.5 proton [periplasm] + Nicotinamide adenine dinucleotide [cytosol] + Ubiquinol-8 [cytosol]

7. NADH dehydrogenase (demethylmenaquinone-8 & 0 protons), EC 1.6.5.3
   2-Demethylmenaquinone 8 + proton + Nicotinamide adenine dinucleotide - reduced → 2-Demethylmenaquinol 8 + Nicotinamide adenine dinucleotide  (cytosol)
   Genes: ERR1022297.contigs.RAST.CDS.5221 or ERR1022297.contigs.RAST.CDS.4155

8. Cytochrome c nitrite reductase, EC 1.7.2.2
   6 Ferricytochrome c + 2 Water + Ammonium ⇌ 6 Ferrocytochrome C + 8 proton + Nitrite  (cytosol)
   Genes: ERR1022297.contigs.RAST.CDS.2365

9. cytochrome oxidase bd (menaquinol-8: 2 protons), periplasmatic
   2 proton [cytosol] + Menaquinol 8 [cytosol] + 0.5 O2 [cytosol] → Water [cytosol] + 2 proton [periplasm] + Menaquinone 8 [cytosol]

10. NADH dehydrogenase (menaquinone-8 & 0 protons), EC 1.6.5.3
   proton + Menaquinone 8 + Nicotinamide adenine dinucleotide - reduced → Menaquinol 8 + Nicotinamide adenine dinucleotide  (cytosol)
   Genes: ERR1022297.contigs.RAST.CDS.5221 or ERR1022297.contigs.RAST.CDS.4155

11. bio1
   0.0030965 10-Formyltetrahydrofolate + 0.0030965 2-Demethylmenaquinone 8 + 0.0030965 5-Methyltetrahydrofolate + 0.0030965 acyl carrier protein + 0.025011 Peptidoglycan polymer (n subunits) + 0.0030965 Adenosylcobalamin + 0.42793 L-alanine + 0.0030965 S-Adenosyl-L-methionine + 0.2467 L-arginine + 0.20083 L-asparagine + 0.20083 L-aspartate + 40.1102 ATP + 0.0030965 calcium(2+) + 0.0030965 Chloride + 0.010648 cardiolipin (tetraoctadecanoyl, n-C18:0) + 0.010648 cardiolipin (14-methyl-hexadecanoyl, anteiso-C17) + 0.010648 cardiolipin (15-methyl-hexadecanoyl, iso-C17) + 0.0030965 Coenzyme A + 0.0030965 Co2+ + 0.025011 core oligosaccharide lipid A + 0.084104 CTP + 0.0030965 Cu2+ + 0.076147 L-cysteine + 0.017693 dATP + 0.01435 dCTP + 0.01435 dGTP + DNA replication + 0.02504 dTDP-L-rhamnose + 0.017693 dTTP + 0.0030965 Flavin adenine dinucleotide oxidized + 0.0030965 Fe2+ + 0.0030965 Fe3+ + 0.21909 L-glutamine + 0.21909 L-glutamate + 0.50987 Glycine + 0.0030965 Reduced glutathione + 0.13541 GTP + 35.5403 Water + 0.079264 L-histidine + 0.2418 L-isoleucine + 0.0030965 potassium + 0.02504 KDO(2)-lipid IV(A) with laurate + 0.37539 L-leucine + 0.28544 L-lysine + 0.1278 L-methionine + 0.0030965 magnesium + 0.0030965 Mn2+ + 0.0030965 Menaquinone 8 + 0.0030965 Nicotinamide adenine dinucleotide + 0.0030965 Nicotinamide adenine dinucleotide phosphate + 0.010648 phosphatidylethanolamine (dioctadecanoyl, n-C18:0) + 0.010648 Phosphatidylethanolamine (14-methyl-hexadecanoyl, anteiso-C17) + 0.010648 Phosphatidylethanolamine (15-methyl-hexadecanoyl, iso-C17) + 0.010648 Phosphatidylglycerol (dioctadecanoyl, n-C18:0) + 0.010648 Phosphatidylglycerol (14-methyl-hexadecanoyl, anteiso-C17) + 0.010648 Phosphatidylglycerol (15-methyl-hexadecanoyl, iso-C17) + 0.15452 L-phenylalanine + 0.0030965 Protoheme + 0.18435 L-proline + Protein biosynthesis + 0.0030965 Putrescine + 0.0030965 Pyridoxal 5-phosphate + 0.0030965 Ubiquinone-8 + 0.0030965 Riboflavin + RNA transcription + 0.17946 L-serine + 0.0030965 Siroheme + 0.0030965 sulfate + 0.0030965 Spermidine + 0.0030965 5,6,7,8-Tetrahydrofolate + 0.0030965 Thiamine diphosphate + 0.21107 L-threonine + 0.047202 L-tryptophan + 0.12068 L-tyrosine + 0.025011 Undecaprenyl diphosphate + 0.090832 UTP + 0.35223 L-valine + 0.0030965 Zinc → 0.025011 Peptidoglycan polymer (n-1 subunits) + 40 ADP + 0.0030965 apoprotein + Produced biomass + 0.0030965 Cobinamide + 0.0030965 5,6-Dimethylbenzimidazole + 40 proton + 39.9969 hydrogenphosphate + 0.4846 Diphosphate  (cytosol)

Genes: ERR1022297.contigs.RAST.CDS.5221, ERR1022297.contigs.RAST.CDS.4155, ERR1022297.contigs.RAST.CDS.2365